Peptidoglycan biosynthesis in Levilactobacillus hammesii DSM 16381

Class: Cell wall biogenesis. Proteins placed by automatic annotation (unreviewed entries).

Member: D-alanine--D-alanine ligase (EC 6.3.2.4). Genes: ddl (FD28_GL002495, A0A0R1UQU0)
  2 D-alanine + ATP = D-alanyl-D-alanine + ADP + phosphate + H(+) [RHEA:11224]
Member: UDP-N-acetylmuramate dehydrogenase (EC 1.3.1.98). Genes: murB (FD28_GL002413, A0A0R1UQI3)
  UDP-N-acetyl-alpha-D-muramate + NADP(+) = UDP-N-acetyl-3-O-(1-carboxyvinyl)-alpha-D-glucosamine + NADPH + H(+) [RHEA:12248]
Member: glutamate racemase (EC 5.1.1.3). Genes: murI (FD28_GL000216, A0A0R1UNJ2)
  L-glutamate = D-glutamate [RHEA:12813]
Member: UDP-N-acetylmuramoyl-L-alanine--D-glutamate ligase (EC 6.3.2.9). Genes: murD (FD28_GL000340, A0A0R1UXS6)
  UDP-N-acetyl-alpha-D-muramoyl-L-alanine + D-glutamate + ATP = UDP-N-acetyl-alpha-D-muramoyl-L-alanyl-D-glutamate + ADP + phosphate + H(+) [RHEA:16429]
Member: UDP-N-acetylglucosamine 1-carboxyvinyltransferase (EC 2.5.1.7). Genes: murA (FD28_GL002487, A0A0R1UR08), murA (FD28_GL002206, A0A0R1URD2)
  phosphoenolpyruvate + UDP-N-acetyl-alpha-D-glucosamine = UDP-N-acetyl-3-O-(1-carboxyvinyl)-alpha-D-glucosamine + phosphate [RHEA:18681]
Member: phospho-N-acetylmuramoyl-pentapeptide-transferase (EC 2.7.8.13). Genes: mraY (FD28_GL000341, A0A0R1UNP7)
  UDP-N-acetyl-alpha-D-muramoyl-L-alanyl-gamma-D-glutamyl-L-lysyl-D-alanyl-D-alanine + di-trans,octa-cis-undecaprenyl phosphate = Mur2Ac(oyl-L-Ala-gamma-D-Glu-L-Lys-D-Ala-D-Ala)-di-trans,octa-cis-undecaprenyl diphosphate + UMP [RHEA:21920]
Member: undecaprenyldiphospho-muramoylpentapeptide beta-N-acetylglucosaminyltransferase (EC 2.4.1.227). Genes: murG (FD28_GL000339, A0A0R1USY4)
  Mur2Ac(oyl-L-Ala-gamma-D-Glu-L-Lys-D-Ala-D-Ala)-di-trans,octa-cis-undecaprenyl diphosphate + UDP-N-acetyl-alpha-D-glucosamine = beta-D-GlcNAc-(1->4)-Mur2Ac(oyl-L-Ala-gamma-D-Glu-L-Lys-D-Ala-D-Ala)-di-trans,octa-cis-undecaprenyl diphosphate + UDP + H(+) [RHEA:23192]
Member: UDP-N-acetylmuramate--L-alanine ligase (EC 6.3.2.8). Genes: murC (FD28_GL001622, A0A0R1UJT4)
  UDP-N-acetyl-alpha-D-muramate + L-alanine + ATP = UDP-N-acetyl-alpha-D-muramoyl-L-alanine + ADP + phosphate + H(+) [RHEA:23372]
Member: UDP-N-acetylmuramoyl-tripeptide--D-alanyl-D-alanine ligase (EC 6.3.2.10). Genes: murF (FD28_GL002223, A0A0R1URG2)
  D-alanyl-D-alanine + UDP-N-acetyl-alpha-D-muramoyl-L-alanyl-gamma-D-glutamyl-meso-2,6-diaminopimelate + ATP = UDP-N-acetyl-alpha-D-muramoyl-L-alanyl-gamma-D-glutamyl-meso-2,6-diaminopimeloyl-D-alanyl-D-alanine + ADP + phosphate + H(+) [RHEA:28374]
  UDP-N-acetyl-alpha-D-muramoyl-L-alanyl-gamma-D-glutamyl-L-lysine + D-alanyl-D-alanine + ATP = UDP-N-acetyl-alpha-D-muramoyl-L-alanyl-gamma-D-glutamyl-L-lysyl-D-alanyl-D-alanine + ADP + phosphate + H(+) [RHEA:16085]
Member: lipid II isoglutaminyl synthase (glutamine-hydrolyzing) (EC 6.3.5.13); glutaminase (EC 3.5.1.2). Genes: gatD (FD28_GL002470, A0A0R1UQZ1)
  beta-D-GlcNAc-(1->4)-Mur2Ac(oyl-L-Ala-gamma-D-Glu-L-Lys-D-Ala-D-Ala)-di-trans,octa-cis-undecaprenyl diphosphate + L-glutamine + ATP + H2O = beta-D-GlcNAc-(1->4)-Mur2Ac(oyl-L-Ala-D-isoglutaminyl-L-Lys-D-Ala-D-Ala)-di-trans,octa-cis-undecaprenyl diphosphate + L-glutamate + ADP + phosphate + H(+) [RHEA:57928]
  L-glutamine + H2O = L-glutamate + NH4(+) [RHEA:15889]
Member: lipid II isoglutaminyl synthase (glutamine-hydrolyzing) (EC 6.3.5.13). Genes: murT (FD28_GL002471, A0A0R1UQM4)
  beta-D-GlcNAc-(1->4)-Mur2Ac(oyl-L-Ala-gamma-D-Glu-L-Lys-D-Ala-D-Ala)-di-trans,octa-cis-undecaprenyl diphosphate + L-glutamine + ATP + H2O = beta-D-GlcNAc-(1->4)-Mur2Ac(oyl-L-Ala-D-isoglutaminyl-L-Lys-D-Ala-D-Ala)-di-trans,octa-cis-undecaprenyl diphosphate + L-glutamate + ADP + phosphate + H(+) [RHEA:57928]
  beta-D-GlcNAc-(1->4)-Mur2Ac(oyl-L-Ala-gamma-D-O-P-Glu-L-Lys-D-Ala-D-Ala)-di-trans,octa-cis-undecaprenyl diphosphate + NH4(+) = beta-D-GlcNAc-(1->4)-Mur2Ac(oyl-L-Ala-D-isoglutaminyl-L-Lys-D-Ala-D-Ala)-di-trans,octa-cis-undecaprenyl diphosphate + phosphate + H(+) [RHEA:57932]
  beta-D-GlcNAc-(1->4)-Mur2Ac(oyl-L-Ala-gamma-D-Glu-L-Lys-D-Ala-D-Ala)-di-trans,octa-cis-undecaprenyl diphosphate + ATP = beta-D-GlcNAc-(1->4)-Mur2Ac(oyl-L-Ala-gamma-D-O-P-Glu-L-Lys-D-Ala-D-Ala)-di-trans,octa-cis-undecaprenyl diphosphate + ADP [RHEA:59488]
Other members. Genes: FD28_GL000592 (A0A0R1UL90), FD28_GL000824 (A0A0R1UPX2), FD28_GL002233 (A0A0R1URB2), FD28_GL001931 (A0A0R1UTT7), murE (FD28_GL000123, A0A0R1UZT9)
